Viral life cycle - HIV-1 - Streptococcus urinalis
KEGG pathway surn03250
Organism: Streptococcus urinalis (Prokaryotes > Bacteria > Bacilli > Streptococcus)
The steps and any description are KEGG's general ones. This genome's genes are matched to them by orthology.
Class: Genetic Information Processing > Information processing in viruses

Genes
  NCTC13766_01650: cyclophilin type peptidyl-prolyl cis-trans isomerase [K03767; EC 5.2.1.8]
